Organism: Lentibacillus salicampi. Proteins placed by automatic annotation (unreviewed entries).

Member: tRNA (guanine(46)-N(7))-methyltransferase (EC 2.1.1.33). Genes: trmB (E4U82_11675, A0A4Y9ADX7)
  guanosine(46) in tRNA + S-adenosyl-L-methionine = N(7)-methylguanosine(46) in tRNA + S-adenosyl-L-homocysteine [RHEA:42708]

Pathway: N(7)-methylguanine-tRNA biosynthesis (trna modification) in Lentibacillus salicampi.
